# Cytoskeleton organisation > plastid movement > actin stability co-factor (PMIR)

Organism: Oryza sativa Japonica Group
Source: MapMan bin assignment (MapMan store resource 541)

Genes assigned to this bin (1):
- LOC4325943 (protein PLASTID MOVEMENT IMPAIRED 1-RELATED 1)

Identifier: 20.5.5
Parent bin: Cytoskeleton organisation > plastid movement
